Phosphatidylethanolamine biosynthesis in Cyanistes caeruleus

Class: Phospholipid metabolism. Proteins placed by automatic annotation (unreviewed entries).

Other members. Genes: PCYT2 (A0A8C0VEL5)
